# Protein homeostasis > ubiquitin-proteasome system > ubiquitin-fold protein conjugation > ubiquitin conjugation (ubiquitylation) > ubiquitin-ligase E3 activities > U-Box E3 ligase activities > bifunctional co-chaperone and E3 ubiquitin ligase (CHIP)

Organism: Acer truncatum
Source: MapMan bin assignment (PLAZA 5.0)

Genes assigned to this bin (1):
- Atru.chr6.1590

Identifier: 19.2.2.1.4.2.3
Parent bin: Protein homeostasis > ubiquitin-proteasome system > ubiquitin-fold protein conjugation > ubiquitin conjugation (ubiquitylation) > ubiquitin-ligase E3 activities > U-Box E3 ligase activities
